MapMan bin: External stimuli response > pathogen > pattern-triggered immunity (PTI) network > fungal elicitor response > chitin receptor protein kinase (CEBiP)
Species: Lupinus albus
Database: MapMan bin assignment (PLAZA 5.0)
Identifier: 26.9.1.2.2
Parent bin: External stimuli response > pathogen > pattern-triggered immunity (PTI) network > fungal elicitor response

Genes assigned to this bin (2):
- Lalb_Chr12g0209111
- Lalb_Chr07g0188281
